# Cell cycle organisation > mitosis and meiosis > chromosome segregation > prospindle assembly factor (TPX2)

Organism: Cardamine hirsuta
Source: MapMan bin assignment (PLAZA 5.0)

Genes assigned to this bin (2):
- CARHR178930
- CARHR003110

Identifier: 13.3.2.1
Parent bin: Cell cycle organisation > mitosis and meiosis > chromosome segregation
